Photosynthesis > photophosphorylation
Lotus japonicus, MapMan bin assignment (MapMan store resource 543)

Identifier: 1.1
Parent bin: Photosynthesis
Child terms with annotated genes: Photosynthesis > photophosphorylation > photosystem II (113); Photosynthesis > photophosphorylation > cytochrome b6/f complex (22); Photosynthesis > photophosphorylation > Cytb6/f to PS-I electron carriers (2); Photosynthesis > photophosphorylation > photosystem I (29); Photosynthesis > photophosphorylation > linear electron flow (8); Photosynthesis > photophosphorylation > cyclic electron flow (2); Photosynthesis > photophosphorylation > chlororespiration (50); Photosynthesis > photophosphorylation > ATP synthase complex (13)

Photosynthesis > photophosphorylation > photosystem II (113):
- lotjagi3g1v0367000
- lotjagi3g1v0339000_lc
- psbF (photosystem II reaction center subunit VI)
- lotjagi2g1v0054300
- lotjagi2g1v0125200
- lotjagi2g1v0247600
- lotjagi5g1v0288200
- lotjagi3g1v0121900
- lotjagi4g1v0039300
- lotjagi6g1v0097500
- lotjagi4g1v0026000
- lotjagi3g1v0261300
- psbC (PSII 43 kDa protein)
- lotjagi1g1v0458100
- lotjagi1g1v0046600
- psbI (photosystem II protein I)
- lotjagi3g1v0056900
- lotjagi3g1v0528600
- lotjagi5g1v0006900
- lotjagi1g1v0748400
- psbN (photosystem II reaction center N protein)
- lotjagi1g1v0579700
- psbE (cytochrome b559 alpha subunit)
- lotjagi3g1v0051700
- lotjagi5g1v0298200
- lotjagi4g1v0021600
- lotjagi3g1v0404500
- lotjagi2g1v0401800
- lotjagi1g1v0616800
- lotjagi2g1v0114800
- lotjagi2g1v0281000
- lotjagi3g1v0210100
- lotjagi3g1v0390500_lc
- lotjagi3g1v0065100_lc
- lotjagi2g1v0129100
- cemA (heme-binding protein)
- lotjagi5g1v0310100
- lotjagi5g1v0359800
- lotjagi1g1v0556200
- lotjagi2g1v0235700
- lotjagi1g1v0533900
- lotjagi6g1v0226600
- lotjagi1g1v0503600
- lotjagi1g1v0288300
- lotjagi3g1v0065500
- lotjagi6g1v0073100
- lotjagi1g1v0034700
- lotjagi4g1v0356100_lc
- lotjagi1g1v0459300
- lotjagi1g1v0370700
- lotjagi2g1v0162400
- lotjagi3g1v0324800
- lotjagi6g1v0048300
- lotjagi3g1v0442300
- lotjagi2g1v0326400
- lotjagi6g1v0184900
- lotjagi5g1v0072300
- lotjagi3g1v0550800
- lotjagi2g1v0444900
- lotjagi1g1v0766300
- lotjagi5g1v0175300
- psbL (PSII reaction center subunit XII)
- lotjagi3g1v0226300
- psbD (photosystem II protein D2)
- lotjagi6g1v0335100
- lotjagi1g1v0787600
- lotjagi2g1v0396500
- lotjagi1g1v0009300
- lotjagi3g1v0141700
- lotjagi4g1v0105000
- lotjagi3g1v0338100
- lotjagi1g1v0167700
- psbH (photosystem II reaction center protein H)
- lotjagi5g1v0218500
- lotjagi4g1v0112800_lc
- lotjagi2g1v0128900
- lotjagi6g1v0048200
- lotjagi2g1v0281500
- psbB (photosystem II P680 chlorophyll A apoprotein)
- lotjagi5g1v0328100
- psbJ (photosystem II reaction center subunit X)
- lotjagi4g1v0075300
- lotjagi3g1v0155400
- psbK (PSII K protein)
- lotjagi1g1v0213000
- lotjagi1g1v0797100
- lotjagi6g1v0353900
- lotjagi1g1v0778900
- lotjagi6g1v0108100
- lotjagi4g1v0386500
- lotjagi4g1v0111900
- lotjagi4g1v0195500
- lotjagi4g1v0327200
- psbT (photosystem II protein T)
- lotjagi6g1v0135600
- psbA (photosystem II protein D1)
- lotjagi5g1v0152700
- lotjagi3g1v0268600
- lotjagi1g1v0260800
- psbZ (photosystem II reaction center Z protein)
- lotjagi4g1v0295100_lc
- lotjagi6g1v0097400
- lotjagi3g1v0554500
- lotjagi5g1v0000500
- lotjagi1g1v0434400
- lotjagi3g1v0348900
- lotjagi3g1v0048000
- lotjagi3g1v0106500
- lotjagi4g1v0272400
- lotjagi4g1v0402500
- psbM (photosystem II protein M)
- lotjagi2g1v0376700
- lotjagi1g1v0215000

Photosynthesis > photophosphorylation > cytochrome b6/f complex (22):
- ccsA (cytochrome c biogenesis protein)
- lotjagi1g1v0633600
- lotjagi2g1v0143300_lc
- lotjagi2g1v0149200
- lotjagi2g1v0270300
- lotjagi2g1v0311900
- lotjagi2g1v0396900
- lotjagi3g1v0323200
- lotjagi3g1v0438600
- lotjagi3g1v0500300
- lotjagi3g1v0505500
- lotjagi4g1v0062300
- lotjagi5g1v0223100
- lotjagi5g1v0223700
- lotjagi5g1v0284200
- lotjagi5g1v0306400_lc
- petA (apocytochrome f precursor)
- petB (cytochrome b6)
- petD (cytochrome b6/f complex subunit 4)
- petG (cytochrome B6-F complex subunit 5)
- petL (cytochrome b6/f complex subunit VI)
- petN (cytochrome b6/f complex subunit N)

Photosynthesis > photophosphorylation > Cytb6/f to PS-I electron carriers (2):
lotjagi1g1v0432600, lotjagi4g1v0084500

Photosynthesis > photophosphorylation > photosystem I (29):
- lotjagi1g1v0172100
- lotjagi1g1v0220700
- lotjagi1g1v0227100
- lotjagi1g1v0316100
- lotjagi1g1v0354800
- lotjagi1g1v0484800
- lotjagi2g1v0103000
- lotjagi2g1v0212500
- lotjagi2g1v0222700
- lotjagi2g1v0247300
- lotjagi3g1v0331900
- lotjagi3g1v0366800
- lotjagi3g1v0405600
- lotjagi3g1v0474800
- lotjagi4g1v0058400
- lotjagi4g1v0150700_lc
- lotjagi4g1v0407200
- lotjagi5g1v0150700
- lotjagi5g1v0278900
- lotjagi5g1v0361100
- lotjagi6g1v0222800
- lotjagi6g1v0274600
- psaA (PSI P700 apoprotein A1)
- psaB (PSI P700 apoprotein A2)
- psaC (photosystem I iron-sulfur center)
- psaI (photosystem I subunit VIII)
- psaJ (photosystem I subunit IX)
- ycf3 (photosystem I assembly protein Ycf3)
- ycf4 (photosystem I assembly protein Ycf4)

Photosynthesis > photophosphorylation > linear electron flow (8):
- lotjagi4g1v0188100
- lotjagi3g1v0393600
- lotjagi1g1v0765600
- lotjagi3g1v0505300
- lotjagi3g1v0477000
- lotjagi4g1v0387900
- lotjagi3g1v0038700
- lotjagi4g1v0128500

Photosynthesis > photophosphorylation > cyclic electron flow (2):
lotjagi2g1v0429500, lotjagi6g1v0008100

Photosynthesis > photophosphorylation > chlororespiration (50):
lotjagi5g1v0357400, ndhD, lotjagi1g1v0370800, ndhK, lotjagi6g1v0046100, lotjagi1g1v0267400, lotjagi3g1v0378100, lotjagi5g1v0346600, lotjagi3g1v0234900, lotjagi6g1v0288900, lotjagi1g1v0221900, ndhJ, ndhI, lotjagi6g1v0049100, lotjagi3g1v0145800, lotjagi4g1v0281800, lotjagi1g1v0319300, lotjagi5g1v0287000, ndhF, p0cc88, lotjagi2g1v0351200, lotjagi3g1v0019600, lotjagi1g1v0642400, lotjagi3g1v0031800, lotjagi2g1v0065100,
lotjagi3g1v0391300, ndhE, lotjagi6g1v0339600, lotjagi3g1v0557000, lotjagi5g1v0345900, lotjagi5g1v0366000, lotjagi3g1v0488200, lotjagi4g1v0400600, lotjagi2g1v0287400, lotjagi3g1v0349600, lotjagi1g1v0471800, ndhC, lotjagi6g1v0000800, lotjagi5g1v0223000, ndhG, lotjagi4g1v0359000, lotjagi2g1v0266000, lotjagi5g1v0304200, lotjagi2g1v0301400, lotjagi3g1v0235700, ndhH, lotjagi2g1v0106500, ndhA, lotjagi4g1v0083300, p0cc89

Photosynthesis > photophosphorylation > ATP synthase complex (13):
lotjagi4g1v0210300 lotjagi6g1v0294700 atpE lotjagi1g1v0382500 atpH atpF lotjagi1g1v0526500 atpA lotjagi3g1v0250500 atpI atpB lotjagi3g1v0513200 lotjagi2g1v0262300
